Organism: Azoarcus olearius. Proteins placed by automatic annotation (unreviewed entries).

Sub-pathway: succinyl-CoA from propanoyl-CoA
Step 1 of 3: propionyl-CoA carboxylase (EC 6.4.1.3). Genes: pccA (azo0688, A1K3A0)
  propanoyl-CoA + hydrogencarbonate + ATP = (S)-methylmalonyl-CoA + ADP + phosphate + H(+) [RHEA:23720]

Pathway: propanoyl-CoA degradation (metabolic intermediate metabolism) in Azoarcus olearius.
